Type III secretion system in Caldalkalibacillus thermarum TA2.A1

Genome GCF_019856495.1 (Bacilli); 5 of 37 orthologous groups present.

- MltE, Lytic murein transglycosylase or regulatory protein (may contain LysM/invasin domain), includes type III secretion system proteins IagB/IpgF/YsaH (COG0741): HUR95_RS02015 (WP_245001177.1, 258 aa), HUR95_RS06855 (WP_007505715.1, 192 aa)
- SctL, Flagellar biosynthesis/Type III secretion system stator protein FliH/YscL/OrgB/HrpE, SctL family (COG1317): HUR95_RS11855 (WP_007505159.1, 266 aa)
- SctN, Flagellar biosynthesis/Type III secretion system ATPase FliI/YscN/InvC/EscN, SctN family (COG1157): HUR95_RS11850 (WP_237700209.1, 442 aa)
- SctQ, Flagellar biosynthesis/Type III secretion system protein FliN/YscQ/SpaO/HrcQ, SctQ family (COG1886): HUR95_RS11810 (WP_007505147.1, 386 aa)
- YlqH, Type III secretion system substrate exporter, FlhB-like (COG2257): HUR95_RS11085 (WP_007505409.1, 103 aa)
Not found in this genome: FlgN (COG3418), LcrH (COG6021), LcrQ (COG6030), SctA (COG6009), SctB (COG6010), SctD (COG6011), SctE (COG5613), SctF (COG6012), SctG (COG3126), SctI (COG6013), SctJ (COG4669), SctK (COG6014), SctO (COG6015), SctP (COG6016), SctR (COG4790), SctS (COG4794), SctT (COG4791), SctU (COG4792), SctV (COG4789), SctW (COG6017), SycN (COG6023), TyeA (COG6024), YopE (COG6025), YopH (COG5599), YopM (COG4886), YopP (COG6026), YopR (COG6028), YopT (COG6029), YscB (COG6020), YscE (COG6019), YscG (COG6018), YscX (COG6022)
